Organism: Nicotiana tabacum
Source: PlantRegMap

Genes with the motif in their promoter (1255):
LOC107758907 LOC107759007 LOC107759054 LOC107759077 LOC107759154 LOC107759208 LOC107759209 LOC107759315 LOC107759380 LOC107759441 LOC107759445 LOC107759467 LOC107759537 LOC107759541 LOC107759623 LOC107759647 LOC107759711 LOC107759724 LOC107759787 LOC107759898 LOC107759921 LOC107760007 LOC107760154 LOC107760163 LOC107760211
LOC107760269 LOC107760270 LOC107760281 LOC107760400 LOC107760518 LOC107760525 LOC107760601 LOC107760899 LOC107760981 LOC107761017 LOC107761021 LOC107761050 LOC107761115 LOC107761164 LOC107761167 LOC107761179 LOC107761285 LOC107761312 LOC107761366 LOC107761376 LOC107761391 LOC107761444 LOC107761497 LOC107761542 LOC107761704
LOC107761747 LOC107761799 LOC107761988 LOC107762025 LOC107762034 LOC107762072 LOC107762108 LOC107762139 LOC107762256 LOC107762353 LOC107762398 LOC107762445 LOC107762556 LOC107762583 LOC107762642 LOC107762644 LOC107762714 LOC107762826 LOC107762842 LOC107762930 LOC107762948 LOC107763008 LOC107763018 LOC107763112 LOC107763118
LOC107763213 LOC107763215 LOC107763236 LOC107763290 LOC107763364 LOC107763441 LOC107763547 LOC107763631 LOC107763809 LOC107763856 LOC107763937 LOC107763995 LOC107764008 LOC107764028 LOC107764059 LOC107764082 LOC107764133 LOC107764135 LOC107764251 LOC107764339 LOC107764352 LOC107764420 LOC107764433 LOC107764496 LOC107764536
LOC107764545 LOC107764610 LOC107764684 LOC107764705 LOC107764842 LOC107764855 LOC107764877 LOC107764903 LOC107764936 LOC107764985 LOC107765064 LOC107765224 LOC107765285 LOC107765299 LOC107765388 LOC107765444 LOC107765461 LOC107765595 LOC107765688 LOC107765698 LOC107765742 LOC107765829 LOC107765869 LOC107765902 LOC107766033
LOC107766175 LOC107766224 LOC107766367 LOC107766417 LOC107766461 LOC107766467 LOC107766472 LOC107766505 LOC107766577 LOC107766594 LOC107766678 LOC107766770 LOC107766800 LOC107766847 LOC107766858 LOC107766885 LOC107766933 LOC107766939 LOC107766990 LOC107767005 LOC107767027 LOC107767032 LOC107767064 LOC107767162 LOC107767167
LOC107767280 LOC107767282 LOC107767332 LOC107767350 LOC107767366 LOC107767517 LOC107767639 LOC107767643 LOC107767753 LOC107767848 LOC107767851 LOC107767852 LOC107767902 LOC107768110 LOC107768118 LOC107768197 LOC107768241 LOC107768277 LOC107768289 LOC107768392 LOC107768406 LOC107768418 LOC107768424 LOC107768557 LOC107768586
LOC107768593 LOC107768602 LOC107768605 LOC107768696 LOC107768700 LOC107768701 LOC107768744 LOC107768776 LOC107768806 LOC107768847 LOC107769079 LOC107769145 LOC107769294 LOC107769392 LOC107769408 LOC107769467 LOC107769480 LOC107769484 LOC107769526 LOC107769572 LOC107769728 LOC107769763 LOC107769981 LOC107770102 LOC107770155
LOC107770209 LOC107770228 LOC107770246 LOC107770293 LOC107770343 LOC107770347 LOC107770356 LOC107770364 LOC107770385 LOC107770421 LOC107770435 LOC107770449 LOC107770450 LOC107770508 LOC107770567 LOC107770631 LOC107770658 LOC107770699 LOC107770757 LOC107770763 LOC107770787 LOC107770834 LOC107770896 LOC107770908 LOC107770955
LOC107770957 LOC107770980 LOC107771030 LOC107771045 LOC107771112 LOC107771155 LOC107771179 LOC107771191 LOC107771225 LOC107771317 LOC107771332 LOC107771419 LOC107771534 LOC107771589 LOC107771712 LOC107771720 LOC107771769 LOC107771876 LOC107771892 LOC107772013 LOC107772147 LOC107772163 LOC107772174 LOC107772419 LOC107772444
LOC107772545 LOC107772552 LOC107772661 LOC107772698 LOC107772700 LOC107772802 LOC107772823 LOC107773029 LOC107773124 LOC107773160 LOC107773163 LOC107773372 LOC107773456 LOC107773628 LOC107773761 LOC107773875 LOC107773929 LOC107773951 LOC107774021 LOC107774035 LOC107774044 LOC107774054 LOC107774058 LOC107774185 LOC107774223
LOC107774293 LOC107774303 LOC107774307 LOC107774346 LOC107774424 LOC107774432 LOC107774442 LOC107774628 LOC107774631 LOC107774645 LOC107774708 LOC107774785 LOC107774949 LOC107774954 LOC107774984 LOC107775018 LOC107775050 LOC107775089 LOC107775100 LOC107775145 LOC107775190 LOC107775251 LOC107775265 LOC107775339 LOC107775356
LOC107775357 LOC107775507 LOC107775523 LOC107775564 LOC107775575 LOC107775606 LOC107775693 LOC107775713 LOC107775718 LOC107775828 LOC107775854 LOC107775948 LOC107776007 LOC107776013 LOC107776092 LOC107776237 LOC107776301 LOC107776318 LOC107776447 LOC107776468 LOC107776470 LOC107776493 LOC107776505 LOC107776598 LOC107776674
LOC107776700 LOC107776783 LOC107776822 LOC107777282 LOC107777302 LOC107777357 LOC107777436 LOC107777480 LOC107777505 LOC107777594 LOC107777608 LOC107777625 LOC107777716 LOC107777787 LOC107777803 LOC107777928 LOC107778058 LOC107778100 LOC107778443 LOC107778713 LOC107778811 LOC107778896 LOC107778897 LOC107778907 LOC107778986
LOC107779071 LOC107779330 LOC107779344 LOC107779464 LOC107779560 LOC107779568 LOC107779679 LOC107779831 LOC107780025 LOC107780133 LOC107780161 LOC107780181 LOC107780190 LOC107780234 LOC107780302 LOC107780341 LOC107780363 LOC107780378 LOC107780415 LOC107780434 LOC107780439 LOC107780533 LOC107780558 LOC107780579 LOC107780582
LOC107780638 LOC107780646 LOC107780665 LOC107780731 LOC107780806 LOC107780859 LOC107780977 LOC107781044 LOC107781083 LOC107781104 LOC107781143 LOC107781145 LOC107781311 LOC107781344 LOC107781350 LOC107781391 LOC107781416 LOC107781449 LOC107781483 LOC107781503 LOC107781569 LOC107781734 LOC107781778 LOC107781799 LOC107781920
LOC107781989 LOC107782095 LOC107782108 LOC107782214 LOC107782225 LOC107782237 LOC107782248 LOC107782257 LOC107782262 LOC107782385 LOC107782397 LOC107782447 LOC107782453 LOC107782570 LOC107782798 LOC107782924 LOC107782934 LOC107782973 LOC107783095 LOC107783264 LOC107783297 LOC107783525 LOC107783602 LOC107783689 LOC107783879
LOC107783924 LOC107783926 LOC107783967 LOC107783979 LOC107784011 LOC107784014 LOC107784062 LOC107784087 LOC107784095 LOC107784167 LOC107784210 LOC107784297 LOC107784418 LOC107784476 LOC107784480 LOC107784486 LOC107784590 LOC107784885 LOC107784917 LOC107784924 LOC107785075 LOC107785289 LOC107785291 LOC107785355 LOC107785395
LOC107785451 LOC107785499 LOC107785524 LOC107785589 LOC107785806 LOC107785807 LOC107785883 LOC107785956 LOC107786022 LOC107786091 LOC107786123 LOC107786230 LOC107786322 LOC107786363 LOC107786533 LOC107786559 LOC107786616 LOC107786621 LOC107786633 LOC107786764 LOC107786779 LOC107786880 LOC107786884 LOC107786919 LOC107786935
LOC107786963 LOC107786969 LOC107786986 LOC107787013 LOC107787017 LOC107787020 LOC107787039 LOC107787156 LOC107787282 LOC107787303 LOC107787438 LOC107787480 LOC107787523 LOC107787549 LOC107787562 LOC107787566 LOC107787585 LOC107787614 LOC107787644 LOC107787794 LOC107787901 LOC107787991 LOC107788055 LOC107788063 LOC107788149
LOC107788161 LOC107788173 LOC107788198 LOC107788261 LOC107788347 LOC107788384 LOC107788480 LOC107788512 LOC107788536 LOC107788541 LOC107788546 LOC107788623 LOC107788628 LOC107788697 LOC107788734 LOC107788831 LOC107789104 LOC107789175 LOC107789354 LOC107789421 LOC107789457 LOC107789489 LOC107789546 LOC107789575 LOC107789640
LOC107789711 LOC107789784 LOC107789834 LOC107789843 LOC107789849 LOC107789965 LOC107790003 LOC107790037 LOC107790053 LOC107790121 LOC107790131 LOC107790156 LOC107790162 LOC107790337 LOC107790424 LOC107790428 LOC107790434 LOC107790638 LOC107790672 LOC107790700 LOC107790729 LOC107790807 LOC107790876 LOC107790985 LOC107790993
LOC107791050 LOC107791101 LOC107791184 LOC107791260 LOC107791309 LOC107791394 LOC107791425 LOC107791544 LOC107791555 LOC107791589 LOC107791604 LOC107791639 LOC107791674 LOC107791729 LOC107791774 LOC107791909 LOC107792015 LOC107792042 LOC107792070 LOC107792074 LOC107792174 LOC107792317 LOC107792350 LOC107792493 LOC107792524
LOC107792640 LOC107792652 LOC107792669 LOC107792690 LOC107792733 LOC107792782 LOC107792810 LOC107792858 LOC107792902 LOC107792905 LOC107792915 LOC107792993 LOC107793067 LOC107793172 LOC107793243 LOC107793354 LOC107793390 LOC107793410 LOC107793534 LOC107793535 LOC107793620 LOC107793757 LOC107793791 LOC107793891 LOC107794023
LOC107794062 LOC107794357 LOC107794376 LOC107794379 LOC107794383 LOC107794464 LOC107794473 LOC107794689 LOC107794747 LOC107794787 LOC107794794 LOC107794832 LOC107794993 LOC107794999 LOC107795007 LOC107795211 LOC107795240 LOC107795252 LOC107795259 LOC107795334 LOC107795423 LOC107795432 LOC107795523 LOC107795576 LOC107795611
LOC107795618 LOC107795655 LOC107795734 LOC107795746 LOC107795769 LOC107795824 LOC107796126 LOC107796186 LOC107796190 LOC107796238 LOC107796248 LOC107796262 LOC107796319 LOC107796390 LOC107796427 LOC107796512 LOC107796540 LOC107796681 LOC107796746 LOC107796790 LOC107796973 LOC107797043 LOC107797302 LOC107797357 LOC107797415
LOC107797542 LOC107797543 LOC107797594 LOC107797648 LOC107797733 LOC107797738 LOC107797743 LOC107797778 LOC107797786 LOC107797808 LOC107797861 LOC107797975 LOC107797980 LOC107798018 LOC107798035 LOC107798053 LOC107798070 LOC107798076 LOC107798147 LOC107798154 LOC107798255 LOC107798270 LOC107798332 LOC107798376 LOC107798389
LOC107798421 LOC107798525 LOC107798545 LOC107798633 LOC107798685 LOC107798913 LOC107798937 LOC107798977 LOC107799110 LOC107799183 LOC107799221 LOC107799274 LOC107799349 LOC107799365 LOC107799382 LOC107799395 LOC107799437 LOC107799482 LOC107799499 LOC107799569 LOC107799632 LOC107799634 LOC107799655 LOC107799706 LOC107799726
LOC107799819 LOC107799820 LOC107799858 LOC107800013 LOC107800018 LOC107800218 LOC107800313 LOC107800343 LOC107800417 LOC107800478 LOC107800480 LOC107800534 LOC107800560 LOC107800572 LOC107800682 LOC107800691 LOC107800805 LOC107800908 LOC107800934 LOC107800940 LOC107801023 LOC107801081 LOC107801121 LOC107801140 LOC107801142
LOC107801199 LOC107801239 LOC107801246 LOC107801249 LOC107801373 LOC107801401 LOC107801555 LOC107801590 LOC107801664 LOC107801816 LOC107801882 LOC107801957 LOC107801973 LOC107802103 LOC107802108 LOC107802154 LOC107802169 LOC107802204 LOC107802346 LOC107802516 LOC107802531 LOC107802538 LOC107802613 LOC107802804 LOC107802806
LOC107802953 LOC107803041 LOC107803042 LOC107803145 LOC107803181 LOC107803204 LOC107803209 LOC107803246 LOC107803319 LOC107803600 LOC107803609 LOC107803612 LOC107803628 LOC107803632 LOC107803778 LOC107803822 LOC107803843 LOC107803886 LOC107803970 LOC107803988 LOC107804177 LOC107804260 LOC107804283 LOC107804400 LOC107804446
LOC107804486 LOC107804598 LOC107804600 LOC107804813 LOC107804841 LOC107804888 LOC107804958 LOC107805156 LOC107805169 LOC107805330 LOC107805355 LOC107805572 LOC107805629 LOC107805642 LOC107805734 LOC107805737 LOC107805808 LOC107805841 LOC107806023 LOC107806068 LOC107806122 LOC107806124 LOC107806146 LOC107806170 LOC107806171
LOC107806183 LOC107806196 LOC107806238 LOC107806394 LOC107806447 LOC107806466 LOC107806499 LOC107806586 LOC107806607 LOC107806631 LOC107806739 LOC107806751 LOC107806832 LOC107807002 LOC107807078 LOC107807166 LOC107807265 LOC107807309 LOC107807341 LOC107807381 LOC107807407 LOC107807624 LOC107807630 LOC107807686 LOC107807691
LOC107807733 LOC107807858 LOC107807879 LOC107808013 LOC107808023 LOC107808046 LOC107808487 LOC107808523 LOC107808536 LOC107808541 LOC107808552 LOC107808649 LOC107808700 LOC107808757 LOC107808937 LOC107809006 LOC107809033 LOC107809084 LOC107809124 LOC107809178 LOC107809242 LOC107809300 LOC107809493 LOC107809513 LOC107809528
LOC107809547 LOC107809660 LOC107809666 LOC107809677 LOC107809853 LOC107809915 LOC107809933 LOC107809980 LOC107809991 LOC107810077 LOC107810084 LOC107810196 LOC107810240 LOC107810267 LOC107810268 LOC107810372 LOC107810540 LOC107810610 LOC107810686 LOC107810784 LOC107810843 LOC107810876 LOC107811015 LOC107811021 LOC107811154
LOC107811175 LOC107811198 LOC107811287 LOC107811308 LOC107811315 LOC107811366 LOC107811373 LOC107811521 LOC107811627 LOC107811721 LOC107811747 LOC107811851 LOC107811864 LOC107811927 LOC107812013 LOC107812066 LOC107812094 LOC107812201 LOC107812303 LOC107812323 LOC107812417 LOC107812447 LOC107812449 LOC107812682 LOC107812719
LOC107812770 LOC107812778 LOC107812866 LOC107812906 LOC107812908 LOC107812958 LOC107813012 LOC107813083 LOC107813168 LOC107813174 LOC107813208 LOC107813268 LOC107813274 LOC107813276 LOC107813301 LOC107813348 LOC107813369 LOC107813372 LOC107813388 LOC107813608 LOC107813657 LOC107813748 LOC107813869 LOC107813874 LOC107814068
LOC107814161 LOC107814297 LOC107814358 LOC107814483 LOC107814598 LOC107814688 LOC107814722 LOC107814755 LOC107814793 LOC107814823 LOC107814838 LOC107814842 LOC107814878 LOC107814951 LOC107814963 LOC107814972 LOC107814973 LOC107815099 LOC107815119 LOC107815144 LOC107815178 LOC107815213 LOC107815238 LOC107815570 LOC107815618
LOC107815646 LOC107815683 LOC107815738 LOC107815814 LOC107815874 LOC107815934 LOC107816009 LOC107816023 LOC107816103 LOC107816204 LOC107816296 LOC107816343 LOC107816387 LOC107816402 LOC107816483 LOC107816549 LOC107816648 LOC107816653 LOC107816678 LOC107816971 LOC107816974 LOC107816977 LOC107817014 LOC107817051 LOC107817110
LOC107817188 LOC107817211 LOC107817222 LOC107817240 LOC107817343 LOC107817356 LOC107817413 LOC107817453 LOC107817548 LOC107817595 LOC107817736 LOC107817805 LOC107817943 LOC107817994 LOC107817995 LOC107818094 LOC107818123 LOC107818142 LOC107818148 LOC107818309 LOC107818328 LOC107818354 LOC107818357 LOC107818371 LOC107818398
LOC107818431 LOC107818514 LOC107818536 LOC107818608 LOC107818694 LOC107818783 LOC107818827 LOC107818860 LOC107818931 LOC107818987 LOC107819037 LOC107819059 LOC107819113 LOC107819141 LOC107819193 LOC107819242 LOC107819285 LOC107819291 LOC107819295 LOC107819315 LOC107819369 LOC107819396 LOC107819417 LOC107819469 LOC107819497
LOC107819598 LOC107819621 LOC107819738 LOC107819837 LOC107819875 LOC107819878 LOC107819892 LOC107819904 LOC107820025 LOC107820222 LOC107820315 LOC107820432 LOC107820580 LOC107820602 LOC107820620 LOC107820637 LOC107820638 LOC107820726 LOC107820799 LOC107820801 LOC107820817 LOC107820835 LOC107820876 LOC107820889 LOC107820917
LOC107821014 LOC107821045 LOC107821084 LOC107821184 LOC107821379 LOC107821388 LOC107821427 LOC107821513 LOC107821577 LOC107821637 LOC107821734 LOC107821763 LOC107821774 LOC107821822 LOC107821864 LOC107821902 LOC107821930 LOC107821968 LOC107821969 LOC107821970 LOC107822008 LOC107822045 LOC107822307 LOC107822335 LOC107822678
LOC107822702 LOC107822741 LOC107822765 LOC107822876 LOC107822910 LOC107823338 LOC107823464 LOC107823471 LOC107823636 LOC107823648 LOC107823739 LOC107823775 LOC107823789 LOC107823836 LOC107823850 LOC107823988 LOC107824089 LOC107824102 LOC107824105 LOC107824193 LOC107824208 LOC107824214 LOC107824406 LOC107824421 LOC107824646
LOC107824655 LOC107824742 LOC107824787 LOC107824923 LOC107825087 LOC107825127 LOC107825197 LOC107825289 LOC107825291 LOC107825293 LOC107825381 LOC107825407 LOC107825445 LOC107825529 LOC107825631 LOC107825868 LOC107825874 LOC107825919 LOC107825942 LOC107825954 LOC107826042 LOC107826055 LOC107826106 LOC107826123 LOC107826228
LOC107826288 LOC107826394 LOC107826536 LOC107826546 LOC107826886 LOC107826909 LOC107826922 LOC107827039 LOC107827053 LOC107827114 LOC107827135 LOC107827142 LOC107827191 LOC107827246 LOC107827247 LOC107827271 LOC107827292 LOC107827304 LOC107827329 LOC107827344 LOC107827494 LOC107827546 LOC107827632 LOC107827691 LOC107827834
LOC107827896 LOC107827897 LOC107828038 LOC107828079 LOC107828140 LOC107828156 LOC107828180 LOC107828273 LOC107828381 LOC107828441 LOC107828458 LOC107828461 LOC107828626 LOC107828793 LOC107828868 LOC107828882 LOC107828897 LOC107828966 LOC107828969 LOC107829184 LOC107829401 LOC107829415 LOC107829440 LOC107829563 LOC107829693
LOC107829735 LOC107829760 LOC107829818 LOC107829894 LOC107829914 LOC107830062 LOC107830153 LOC107830232 LOC107830254 LOC107830305 LOC107830419 LOC107830474 LOC107830480 LOC107830495 LOC107830500 LOC107830596 LOC107830685 LOC107830728 LOC107830742 LOC107830766 LOC107830783 LOC107830792 LOC107830886 LOC107830916 LOC107830922
LOC107830931 LOC107830934 LOC107830953 LOC107830971 LOC107831049 LOC107831066 LOC107831099 LOC107831118 LOC107831215 LOC107831284 LOC107831304 LOC107831405 LOC107831407 LOC107831418 LOC107831460 LOC107831469 LOC107831528 LOC107831616 LOC107831630 LOC107831645 LOC107831679 LOC107831720 LOC107831756 LOC107831830 LOC107831934
LOC107831941 LOC107832055 LOC107832176 LOC107832190 LOC107832261 LOC107832296 LOC107832315 LOC107832335 LOC107832341 LOC107832392 LOC107832514 LOC107832522 LOC107832717 LOC107832844 ndhJ TRNAA-UGC TRNAE-CUC TRNAE-UUC TRNAG-UCC TRNAH-GUG TRNAI-AAU TRNAI-UAU TRNAL-AAG TRNAL-UAG TRNAM-CAU
TRNAN-GUU TRNAP-AGG TRNAT-AGU TRNAW-CCA TRNAY-GUA

Regulon: LOC107796078 targets
